Organism: Petunia axillaris
Source: MapMan bin assignment (PLAZA 5.0)

Genes assigned to this bin (1):
- Peaxi162Scf00232g00532

MapMan bin: Chromatin organisation > nucleosome remodeling > INO80 chromatin remodeling complex > component ARP8
Identifier: 12.4.3.3
Parent bin: Chromatin organisation > nucleosome remodeling > INO80 chromatin remodeling complex
